7-cyano-7-deazaguanine biosynthesis in Pseudidiomarina indica

Class: Purine metabolism. Proteins placed by automatic annotation (unreviewed entries).

Member: 6-carboxytetrahydropterin synthase (EC 4.1.2.50). Genes: SAMN02927930_00144 (A0A1G6A5R2)
  7,8-dihydroneopterin 3'-triphosphate + H2O = 6-carboxy-5,6,7,8-tetrahydropterin + triphosphate + acetaldehyde + 2 H(+) [RHEA:27966]
Member: 7-carboxy-7-deazaguanine synthase (EC 4.3.99.3). Genes: queE (SAMN02927930_02010, A0A1G6E184)
  6-carboxy-5,6,7,8-tetrahydropterin + H(+) = 7-carboxy-7-carbaguanine + NH4(+) [RHEA:27974]
Member: 7-cyano-7-deazaguanine synthase (EC 6.3.4.20). Genes: queC (SAMN02927930_02011, A0A1G6E1H7)
  7-carboxy-7-carbaguanine + NH4(+) + 2 ATP = 7-cyano-7-carbaguanine + 2 AMP + 2 diphosphate + 2 H(+) [RHEA:27982]
